Vesicle trafficking > post-Golgi trafficking > target membrane fusion > membrane fusion complexes > Qa-type SNARE components > SYP2-group component
Quercus lobata, MapMan bin assignment (PLAZA 5.0)

Identifier: 22.3.5.1.1.2
Parent bin: Vesicle trafficking > post-Golgi trafficking > target membrane fusion > membrane fusion complexes > Qa-type SNARE components

Genes assigned to this bin (3):
- LOC115960737 (syntaxin-22-like)
- LOC115971932 (syntaxin-22-like)
- QL02p068584
